Organism: Spirodela polyrhiza
Source: MapMan bin assignment (PLAZA 5.0)

NADP-reduction-targeted (2):
Spipo13G0011300 Spipo0G0003600

Non-NADP-reduction-targeted (1):
Spipo3G0081600

MapMan bin: Photosynthesis > photophosphorylation > linear electron flow > ferredoxin electron carrier activities
Identifier: 1.1.5.1
Parent bin: Photosynthesis > photophosphorylation > linear electron flow
Child terms with annotated genes: Photosynthesis > photophosphorylation > linear electron flow > ferredoxin electron carrier activities > NADP-reduction-targeted ferredoxin (Fd) (2); Photosynthesis > photophosphorylation > linear electron flow > ferredoxin electron carrier activities > non-NADP-reduction-targeted ferredoxin (FdC) (1)
